Pathway: Ubiquinone and other terpenoid-quinone biosynthesis - Microbacterium albipurpureum
KEGG pathway malp00130
Organism: Microbacterium albipurpureum (Prokaryotes > Bacteria > Actinomycetota > Microbacterium)
Projected from a reference pathway through KEGG orthologs, so not all of it need apply to this organism.
Class: Metabolism > Metabolism of cofactors and vitamins

Ubiquinone (UQ), also called coenzyme Q, and plastoquinone (PQ) are electron carriers in oxidative phosphorylation and photosynthesis, respectively. The quinoid nucleus of ubiquinone is derived from the shikimate pathway; 4-hydroxybenzoate is directly formed from chorismate in bacteria, while it can be formed from either chorismate or tyrosine in yeast. The following biosynthesis of terpenoid moiety involves reactions of prenylation, decarboxylation, and three hydroxylations alternating with three methylations. The order of these reactions are somewhat different between bacteria and yeast. Phylloquinone (vitamin K1), menaquinone (vitamin K2), and tocopherol (vitamin E) are fat-soluble vitamins. Phylloquinone is a compound present in all photosynthetic plants serving as a cofactor for photosystem I-mediated electron transport. Menaquinone is an obligatory component of the electron-transfer pathway in bacteria.

## Menaquinone biosynthesis, chorismate (+ polyprenyl-PP) => menaquinol (module M00116, partly present)
Step 1: Chorismate <=> Isochorismate (R01717, EC 5.4.4.2). Catalysed by isochorismate synthase: QSU92_04355.
Step 2: Isochorismate => 2-Succinyl-5-enolpyruvyl-6-hydroxy-3-cyclohexene-1-carboxylate. Isochorismate + 2-Oxoglutarate <=> 2-Succinyl-5-enolpyruvyl-6-hydroxy-3-cyclohexene-1-carboxylate + CO2 (R08165, EC 2.2.1.9). Catalysed by 2-succinyl-5-enolpyruvyl-6-hydroxy-3-cyclohexene-1-carboxylate synthase: menD (QSU92_04385).
Step 3: 2-Succinyl-5-enolpyruvyl-6-hydroxy-3-cyclohexene-1-carboxylate => (1R,6R)-6-Hydroxy-2-succinylcyclohexa-2,4-diene-1-carboxylate. Reaction R08166. No gene is listed for this step.
Step 4: (1R,6R)-6-Hydroxy-2-succinylcyclohexa-2,4-diene-1-carboxylate => 2-Succinylbenzoate. 2-Succinylbenzoate + H2O <=> (1R,6R)-6-Hydroxy-2-succinylcyclohexa-2,4-diene-1-carboxylate (R04031, EC 4.2.1.113). Catalysed by o-succinylbenzoate synthase: QSU92_04430, menC (QSU92_10925).
Step 5: 2-Succinylbenzoate => 2-Succinylbenzoyl-CoA. ATP + 2-Succinylbenzoate + CoA <=> AMP + Diphosphate + 2-Succinylbenzoyl-CoA (R04030, EC 6.2.1.26). Catalysed by o-succinylbenzoate---CoA ligase: QSU92_04405.
Step 6: 2-Succinylbenzoyl-CoA <=> 1,4-Dihydroxy-2-naphthoyl-CoA. 2-Succinylbenzoyl-CoA <=> 1,4-Dihydroxy-2-naphthoyl-CoA + H2O (R07263, EC 4.1.3.36). Catalysed by naphthoate synthase: QSU92_04410.
Step 7: 1,4-Dihydroxy-2-naphthoyl-CoA => 1,4-Dihydroxy-2-naphthoate. 1,4-Dihydroxy-2-naphthoyl-CoA + H2O <=> 1,4-Dihydroxy-2-naphthoate + CoA (R07262, EC 3.1.2.28). Catalysed by 1,4-dihydroxy-2-naphthoyl-CoA hydrolase: QSU92_06355.
Step 8: 1,4-Dihydroxy-2-naphthoate + all-trans-Polyprenyl diphosphate => Demethylmenaquinol. all-trans-Polyprenyl diphosphate + 1,4-Dihydroxy-2-naphthoate <=> Demethylmenaquinol + Diphosphate + CO2 (R10757, EC 2.5.1.74). Catalysed by 1,4-dihydroxy-2-naphthoate polyprenyltransferase: QSU92_04400.
Step 9: Demethylmenaquinol => Menaquinol. Demethylmenaquinol + S-Adenosyl-L-methionine <=> Menaquinol + S-Adenosyl-L-homocysteine (R09736, EC 2.1.1.163). Catalysed by demethylmenaquinone methyltransferase / 2-methoxy-6-polyprenyl-1,4-benzoquinol methylase: QSU92_04345.

## Further reactions
* 2-Methoxy-6-all-trans-polyprenyl-1,4-benzoquinol => 5-Methoxy-2-methyl-3-(all-trans-polyprenyl)benzene-1,4-diol. S-Adenosyl-L-methionine + 2-Methoxy-6-all-trans-polyprenyl-1,4-benzoquinol <=> S-Adenosyl-L-homocysteine + 5-Methoxy-2-methyl-3-(all-trans-polyprenyl)benzene-1,4-diol (R09737, EC 2.1.1.201). Catalysed by demethylmenaquinone methyltransferase / 2-methoxy-6-polyprenyl-1,4-benzoquinol methylase: QSU92_04345.
* 2-Polyprenyl-6-methoxy-1,4-benzoquinone + S-Adenosyl-L-methionine <=> 2-Polyprenyl-3-methyl-6-methoxy-1,4-benzoquinone + S-Adenosyl-L-homocysteine (R08774). Catalysed by demethylmenaquinone methyltransferase / 2-methoxy-6-polyprenyl-1,4-benzoquinol methylase: QSU92_04345.
